Pathway: Lipid and atherosclerosis - Mus caroli (Ryukyu mouse)
KEGG pathway mcal05417
Organism: Mus caroli (Ryukyu mouse) (Eukaryotes > Animals > Mammals > Rodents)
Genes are placed on KEGG's reference pathway by orthology. The organism may not use every step.
Class: Human Diseases > Cardiovascular disease

Interactions and regulation (reference wiring, genes placed by orthology)
  Key: -> activation, -| inhibition, => induced expression, =| repressed expression, --- binding, -+- dissociation, ..> indirect effect, -/- lost interaction, ... state change.
  [Protein]-N(epsilon)-(carboxymethyl)lysine/[Protein]-N(epsilon)-(carboxyethyl)lysine/[Protein]-pyrraline -> Olr1; Ager
  Ager -> Hydrogen peroxide/Superoxide (indirect effect)
  Ager -> the complex of Rac1 + Nox1/Cybb + Cyba + Ncf1 + Ncf2 + Ncf4 (indirect effect)
  the complex of Rac1 + Nox1/Cybb + Cyba + Ncf1 + Ncf2 + Ncf4 -> Hydrogen peroxide/Superoxide
  Hydrogen peroxide/Superoxide -> Src (indirect effect)
  Src -> Rac1; Cdc42; Hras/Kras/Nras
  Src -> Jak2 (indirect effect)
  Jak2 -> Stat3 (phosphorylation)
  Hras/Kras/Nras -> Mapk3/Mapk1; Mapk12 group (Mapk12, Mapk11, Mapk14, Mapk13)
  Mapk12 group -> Nfkb1/Rela (indirect effect)
  Nfkb1/Rela =| Nos3; Bcl2
  Nfkb1/Rela -> Sele; Selp; Icam1; Vcam1; 110305192 [CCL2]/110305913 [CCL2]; Mmp9 group (Mmp9, 110302197 [MMP1], 110302562 [MMP1], 110301975 [MMP3]); Fas; Il1b; Il6; Tnf
  Mapk3/Mapk1 -> Nfkb1/Rela (indirect effect)
  Cdc42 -> Map2k4/Map2k7; Map2k3/Map2k6
  Map2k3/Map2k6 -> Mapk12 group (phosphorylation)
  Map2k4/Map2k7 -> Mapk10/Mapk9/Mapk8 (phosphorylation)
  Mapk10/Mapk9/Mapk8 -> Fos/Jun (phosphorylation)
  Fos/Jun => 110305192 [CCL2]/110305913 [CCL2]; Icam1
  Rac1 -> Map2k4/Map2k7; Map2k3/Map2k6
  Olr1 -> Rock2
  Olr1 --- Arhgef1
  Olr1 -> Mapk10/Mapk9/Mapk8; Prkca; the complex of Rac1 + Nox1/Cybb + Cyba + Ncf1 + Ncf2 + Ncf4 (indirect effect)
  Arhgef1 -> 110302197 [MMP1]/110302562 [MMP1]; Rhoa/110292411 [RHOA]
  110302197 [MMP1]/110302562 [MMP1] -> Rhoa/110292411 [RHOA]
  Rhoa/110292411 [RHOA] -> Rock2
  Rock2 -| Nos3 (phosphorylation)
  Prkca -> Pou2f2/Pou2f1/Pou2f3 (indirect effect)
  Pou2f2/Pou2f1/Pou2f3 => Olr1; Cd40; Cd40lg
  Pou2f2/Pou2f1/Pou2f3 =| Cyp1a1/110292385 [CYP2J]
  Mapk10/Mapk9/Mapk8 -| Sod2/110308233 [SOD2] (indirect effect)
  Pik3ca group (Pik3ca, Pik3cd, Pik3cb, Pik3r3, Pik3r2, Pik3r1) -> Phosphatidylinositol-3,4,5-trisphosphate
  Phosphatidylinositol-3,4,5-trisphosphate -> Akt3/Akt2/Akt1
  Akt3/Akt2/Akt1 -> Bcl2l1; Bcl2
  Akt3/Akt2/Akt1 -> Nos3 (phosphorylation)
  Akt3/Akt2/Akt1 -| Bax; Bad (phosphorylation)
  Hspd1 group (Hspd1, Hspa1l, Hspa2, Hspa4, Hsp90ab1, Hsp90aa1, Hsp90b1, 110301384 [HSPA1_6_8], 110312581 [HSPA1_6_8], 110312667 [HSPA1_6_8], 110312679 [HSP90A]) -> Tlr2
  Tlr2 -> the complex of Myd88 + Tirap
  Ncf1 -> Hydrogen peroxide/Superoxide (indirect effect)
  Lbp --- Cd14
  Cd14 -> Tlr4
  Tlr4 -> the complex of Myd88 + Tirap; Ticam2
  Ticam2 -> Ticam1
  Ticam1 -> the complex of Traf3 + Mib1/Mib2
  the complex of Traf3 + Mib1/Mib2 -> Tank
  Tank -> the complex of Tbk1 + Ikbke
  the complex of Tbk1 + Ikbke -> Irf7; Irf3 (phosphorylation)
  Irf7 => Ifnb1 group (Ifnb1, 110288626 [IFNA], 110288627 [IFNA], 110288628 [IFNA], 110292605 [IFNA], 110292939 [IFNA], 110292945 [IFNA], 110292969 [IFNA], 110292975 [IFNA], 110292981 [IFNA], 110293011 [IFNA], 110293017 [IFNA], 110293025 [IFNA], 110293074 [IFNA])
  Irf3 => Ifnb1 group
  Ly96 --- Tlr4
  Myd88 -> the complex of Irak1 + Traf6 + Irak4
  Traf6 -> the complex of Map3k7 + Tab1 + Tab2
  Map3k7 -> Chuk/Ikbkb/Ikbkg; Map2k3/Map2k6; Map2k4/Map2k7 (phosphorylation)
  Chuk/Ikbkb/Ikbkg phosphorylates Nfkbia
  Nfkb1/Rela => Sele; Selp; Icam1; Vcam1; 110305192 [CCL2]/110305913 [CCL2]; Mmp9 group; Fas; Il1b; Il6; Tnf
  the complex of Pparg + Rxra/Rxrb/Rxrg => Cd36; Pparg
  Tlr2/Tlr4/Tlr6 -> the complex of Myd88 + Tirap
  Tlr2/Tlr4/Tlr6 -> Mapk3/Mapk1 (indirect effect)
  Mapk3/Mapk1 -> Rap1a/Rap1b (indirect effect)
  Rap1a/Rap1b -> Rac1
  Rac1 -> the complex of Nox1/Cybb + Cyba + Ncf1 + Ncf2 + Ncf4
  Olr1 -> the complex of Nox1/Cybb + Cyba + Ncf1 + Ncf2 + Ncf4 (indirect effect)
  Vav3/Vav2/Vav1 -> Rac1
  Cyba -> Hydrogen peroxide/Superoxide
  Hydrogen peroxide/Superoxide -> Nfkb1/Rela (indirect effect)
  Nfkb1/Rela => Ccl5; 110305707 [CCL3]; 110294442 [CXCL1_2_3]/110294443 [CXCL1_2_3]/110295209 [CXCL1_2_3]; Il12a/Il12b; Nlrp3; Il18; Olr1
  Myd88 -> the complex of Irak1 + Traf6 + Irak4
  Calcium cation -> Camk2a group (Camk2a, Camk2d, Camk2b, Camk2g)
  Camk2a group -> Hydrogen peroxide (indirect effect)
  Traf6 -> the complex of Map3k7 + Tab1 + Tab2
  the complex of Map3k7 + Tab1 + Tab2 -> Chuk/Ikbkb/Ikbkg (phosphorylation)
  Nfkbia -+- Nfkb1/Rela
  Hspa5 -| Atf6; Eif2ak3; Ern1
  Ern1 -> Traf2
  Traf2 -> Map3k7; Map3k5; Xbp1
  Map3k5 -> Mapk10/Mapk9/Mapk8 (phosphorylation)
  Map3k7 -> Nfkb1/Rela (indirect effect)
  Eif2ak3 -> Eif2s1
  Eif2s1 -> Atf4
  Atf4 => Ddit3
  Ddit3 => Ero1a
  Ero1a -> Itpr1 (indirect effect)
  Nlrp3 --- 110299014 [PYCARD]
  110299014 [PYCARD] --- Casp1
  Casp1 -> Casp1
  Casp1 -> Il1b; Il18
  Tnfsf10 -> 110309833 [TNFRSF10A_B]
  110309833 [TNFRSF10A_B] -> Casp8 (indirect effect)
  Casp8 -> Casp6; Casp3; Casp7
  Vldlr -> Pik3ca group
  Phosphatidylinositol-3,4,5-trisphosphate -> Pdpk1; Plcb3 group (Plcb3, Plcb2, Plcb4, Plcb1, Plcg1)
  Plcb3 group -> D-myo-Inositol 1,4,5-trisphosphate
  Pdpk1 -> Akt3/Akt2/Akt1
  Akt3/Akt2/Akt1 -| Gsk3b (phosphorylation)
  Gsk3b -| Nfatc1/Nfatc2/Nfatc3 (phosphorylation)
  Calcium cation --- Calm3 group (Calm3, Calml4, Calm1, Calml3, Calm2, 110286582 [CALM], 110286675 [CALM], 110294847 [CALM], 110308601 [CALM])
  Calm3 group -> Ppp3ca group (Ppp3ca, Ppp3cb, Ppp3cc, Ppp3r2, Ppp3r1)
  Ppp3ca group -> Nfatc1/Nfatc2/Nfatc3 (dephosphorylation)
  Tnf -> Tnfrsf1a
  Tnfrsf1a -> Casp8 (indirect effect)
  Faslg -> Fas
  Fas -> Casp8 (indirect effect)
  Olr1 -| Bcl2 (indirect effect)
  Olr1 => Bax (indirect effect)
  Bcl2 -| Bax
  Cycs/110303728 [CYC]/110309371 [CYC] -> Casp9
  Cycs/110303728 [CYC]/110309371 [CYC] --- Apaf1
  Casp9 -> Casp6; Casp3; Casp7

Genes
  Pik3ca (110290798): phosphatidylinositol 4,5-bisphosphate 3-kinase catalytic subunit alpha isoform [K00922; EC 2.7.1.153]
  Pik3cd (110292183): phosphatidylinositol 4,5-bisphosphate 3-kinase catalytic subunit delta isoform isoform X1 [K00922; EC 2.7.1.153]
  Pik3cb (110301355): phosphatidylinositol 4,5-bisphosphate 3-kinase catalytic subunit beta isoform [K00922; EC 2.7.1.153]
  Plcg1 (110290454): 1-phosphatidylinositol 4,5-bisphosphate phosphodiesterase gamma-1 [K01116; EC 3.1.4.11]
  Casp1 (110302061): caspase-1 [K01370; EC 3.4.22.36]
  110302197: interstitial collagenase A [K01388; EC 3.4.24.7]
  110302562: interstitial collagenase B [K01388; EC 3.4.24.7]
  110301975: stromelysin-1 [K01394; EC 3.4.24.17]
  Mmp9 (110290048): matrix metalloproteinase-9 isoform X1 [K01403; EC 3.4.24.35]
  Apaf1 (110302801): apoptotic protease-activating factor 1 isoform X1 [K02084]
  Bad (110285481): bcl2-associated agonist of cell death isoform X1 [K02158]
  Bax (110297919): apoptosis regulator BAX isoform X1 [K02159]
  Bcl2 (110302433): apoptosis regulator Bcl-2 [K02161]
  110286582: calmodulin [K02183]
  110286675: calmodulin-alpha-like [K02183]
  110294847: calmodulin-like [K02183]
  Calm3 (110297869): calmodulin-3 [K02183]
  Calml4 (110302040): calmodulin-like protein 4 isoform X2 [K02183]
  Calm1 (110306434): calmodulin-1 [K02183]
  Calml3 (110308577): calmodulin-like protein 3 [K02183]
  110308601: calmodulin-4 [K02183]
  Calm2 (110312637): calmodulin-2 [K02183]
  Casp3 (110299851): caspase-3 [K02187; EC 3.4.22.56]
  Nfkb1 (110291231): nuclear factor NF-kappa-B p105 subunit isoform X1 [K02580]
  Pik3r3 (110292624): phosphatidylinositol 3-kinase regulatory subunit gamma [K02649]
  Pik3r2 (110299855): phosphatidylinositol 3-kinase regulatory subunit beta isoform X1 [K02649]
  Pik3r1 (110308009): phosphatidylinositol 3-kinase regulatory subunit alpha isoform X1 [K02649]
  Prkca (110304357): protein kinase C alpha type [K02677; EC 2.7.11.13]
  Hras (110297313): GTPase HRas isoform X2 [K02833]
  Gsk3b (110311365): glycogen synthase kinase-3 beta isoform X2 [K03083; EC 2.7.11.26]
  Tnf (110284110): tumor necrosis factor [K03156]
  Tnfrsf1a (110296205): tumor necrosis factor receptor superfamily member 1A [K03158]
  Cd40 (110289392): tumor necrosis factor receptor superfamily member 5 isoform X1 [K03160]
  Cd40lg (110287416): CD40 ligand [K03161]
  Traf2 (110289986): TNF receptor-associated factor 2 isoform X1 [K03173; EC 2.3.2.27]
  Traf3 (110306954): TNF receptor-associated factor 3 [K03174]
  Traf6 (110290132): TNF receptor-associated factor 6 [K03175; EC 2.3.2.27]
  Eif2s1 (110306909): translation initiation factor 2 subunit 1 [K03237]
  110301384: heat shock cognate 71 kDa protein [K03283]
  110312581: heat shock 70 kDa protein 1A-like [K03283]
  Hspa1l (110312589): heat shock 70 kDa protein 1-like [K03283]
  110312667: heat shock 70 kDa protein 1A [K03283]
  Hspd1 (110302819): 60 kDa heat shock protein, mitochondrial [K04077; EC 5.6.1.7]
  Hsp90ab1 (110283647): heat shock protein HSP 90-beta [K04079]
  Hsp90aa1 (110307130): heat shock protein HSP 90-alpha [K04079]
  110312679: LOW QUALITY PROTEIN: heat shock protein HSP 90-alpha-like [K04079]
  Ppp3ca (110290686): serine/threonine-protein phosphatase 2B catalytic subunit alpha isoform isoform X2 [K04348; EC 3.1.3.16]
  Ppp3cb (110309045): serine/threonine-protein phosphatase 2B catalytic subunit beta isoform isoform X1 [K04348; EC 3.1.3.16]
  Ppp3cc (110309273): serine/threonine-protein phosphatase 2B catalytic subunit gamma isoform isoform X1 [K04348; EC 3.1.3.16]
  Rap1a (110290796): ras-related protein Rap-1A [K04353]
  Mapk3 (110297836): mitogen-activated protein kinase 3 [K04371; EC 2.7.11.24]
  Mapk1 (110311382): mitogen-activated protein kinase 1 [K04371; EC 2.7.11.24]
  Atf4 (110310868): cyclic AMP-dependent transcription factor ATF-4 [K04374]
  Fos (110307063): proto-oncogene c-Fos [K04379]
  Faslg (110300709): tumor necrosis factor ligand superfamily member 6 isoform X1 [K04389]
  Fas (110285655): tumor necrosis factor receptor superfamily member 6 isoform X1 [K04390]
  Cd14 (110284977): monocyte differentiation antigen CD14 [K04391]
  Rac1 (110293965): ras-related C3 botulinum toxin substrate 1 [K04392]
  Cdc42 (110292517): cell division control protein 42 homolog isoform X1 [K04393]
  Casp6 (110291226): caspase-6 [K04396; EC 3.4.22.59]
  Casp7 (110285885): caspase-7 isoform X1 [K04397; EC 3.4.22.60]
  Casp8 (110291975): caspase-8 [K04398; EC 3.4.22.61]
  Casp9 (110293440): caspase-9 [K04399; EC 3.4.22.62]
  Tab1 (110310212): TGF-beta-activated kinase 1 and MAP3K7-binding protein 1 [K04403]
  Tab2 (110303600): TGF-beta-activated kinase 1 and MAP3K7-binding protein 2 [K04404]
  Map3k5 (110303338): mitogen-activated protein kinase kinase kinase 5 [K04426; EC 2.7.11.25]
  Map3k7 (110292293): mitogen-activated protein kinase kinase kinase 7 isoform X1 [K04427; EC 2.7.11.25]
  Map2k4 (110304803): dual specificity mitogen-activated protein kinase kinase 4 isoform X1 [K04430; EC 2.7.12.2]
  Map2k7 (110299603): dual specificity mitogen-activated protein kinase kinase 7 isoform X1 [K04431; EC 2.7.12.2]
  Map2k3 (110304977): dual specificity mitogen-activated protein kinase kinase 3 [K04432; EC 2.7.12.2]
  Map2k6 (110304684): dual specificity mitogen-activated protein kinase kinase 6 isoform X1 [K04433; EC 2.7.12.2]
  Mapk10 (110294148): mitogen-activated protein kinase 10 isoform X1 [K04440; EC 2.7.11.24]
  Mapk9 (110304169): mitogen-activated protein kinase 9 isoform X1 [K04440; EC 2.7.11.24]
  Mapk8 (110308920): mitogen-activated protein kinase 8 isoform X1 [K04440; EC 2.7.11.24]
  Mapk12 (110310902): mitogen-activated protein kinase 12 [K04441; EC 2.7.11.24]
  Mapk11 (110310903): mitogen-activated protein kinase 11 isoform X2 [K04441; EC 2.7.11.24]
  Mapk14 (110312437): mitogen-activated protein kinase 14 isoform X1 [K04441; EC 2.7.11.24]
  Mapk13 (110312562): mitogen-activated protein kinase 13 [K04441; EC 2.7.11.24]
  Nfatc1 (110284760): nuclear factor of activated T-cells, cytoplasmic 1 isoform X2 [K04446]
  Jak2 (110285435): tyrosine-protein kinase JAK2 [K04447; EC 2.7.10.2]
  Jun (110292423): transcription factor AP-1 [K04448]
  Tp53 (110305297): cellular tumor antigen p53 isoform X1 [K04451]
  Ddit3 (110302857): DNA damage-inducible transcript 3 protein [K04452]
  Akt3 (110294471): RAC-gamma serine/threonine-protein kinase isoform X1 [K04456; EC 2.7.11.1]
  Akt2 (110297609): RAC-beta serine/threonine-protein kinase [K04456; EC 2.7.11.1]
  Akt1 (110307022): RAC-alpha serine/threonine-protein kinase isoform X1 [K04456; EC 2.7.11.1]
  Chuk (110285285): inhibitor of nuclear factor kappa-B kinase subunit alpha isoform X1 [K04467; EC 2.7.11.10]
  110292411: transforming protein RhoA [K04513]
  Rhoa (110302438): transforming protein RhoA [K04513]
  Camk2a (110284502): calcium/calmodulin-dependent protein kinase type II subunit alpha isoform X1 [K04515; EC 2.7.11.17]
  Camk2d (110290827): calcium/calmodulin-dependent protein kinase type II subunit delta isoform X3 [K04515; EC 2.7.11.17]
  Camk2b (110305925): calcium/calmodulin-dependent protein kinase type II subunit beta isoform X5 [K04515; EC 2.7.11.17]
  Camk2g (110309790): calcium/calmodulin-dependent protein kinase type II subunit gamma isoform X5 [K04515; EC 2.7.11.17]
  Il1b (110290100): interleukin-1 beta [K04519]
  Sod2 (110283904): superoxide dismutase, Fe-Mn family [K04564; EC 1.15.1.1]
  110308233: superoxide dismutase, Fe-Mn family [K04564; EC 1.15.1.1]
  Bcl2l1 (110288823): bcl-2-like protein 1 [K04570]
  Stat3 (110306201): signal transducer and activator of transcription 3 isoform X1 [K04692]
  Tnfsf10 (110291484): tumor necrosis factor ligand superfamily member 10 [K04721]
  110309833: tumor necrosis factor receptor superfamily member 10B isoform X1 [K04722]
  Myd88 (110301084): myeloid differentiation primary response protein MyD88 [K04729]
  Irak1 (110286819): interleukin-1 receptor-associated kinase 1 isoform X1 [K04730; EC 2.7.11.1]
  Irak4 (110310638): interleukin-1 receptor-associated kinase 4 [K04733; EC 2.7.11.1]
  Nfkbia (110306864): NF-kappa-B inhibitor alpha [K04734]
  Rela (110285703): transcription factor p65 [K04735]
  Itpr1 (110296867): inositol 1,4,5-trisphosphate receptor type 1 isoform X1 [K04958]
  Lbp (110284494): lipopolysaccharide-binding protein [K05399]
  Ly96 (110300868): lymphocyte antigen 96 isoform X1 [K05400]
  Tirap (110301823): toll/interleukin-1 receptor domain-containing adapter protein [K05403]
  Il6 (110295330): interleukin-6 [K05405]
  Il12a (110291699): interleukin-12 subunit alpha [K05406]
  110305707: C-C motif chemokine 3 [K05408]
  Ticam2 (110284753): TIR domain-containing adapter molecule 2 [K05409]
  Tbk1 (110303265): serine/threonine-protein kinase TBK1 [K05410; EC 2.7.11.10]
  Irf3 (110298322): interferon regulatory factor 3 [K05411]
  110288626: interferon alpha [K05414]
  110288627: interferon alpha [K05414]
  110288628: interferon alpha [K05414]
  110292605: interferon alpha [K05414]
  110292939: interferon alpha [K05414]
  110292945: interferon alpha [K05414]
  110292969: interferon alpha [K05414]
  110292975: interferon alpha [K05414]
  110292981: interferon alpha [K05414]
  110293011: interferon alpha [K05414]
  110293017: interferon alpha [K05414]
  110293025: interferon alpha [K05414]
  110293074: interferon alpha [K05414]
  Ifnb1 (110293791): interferon beta [K05415]
  Il12b (110304465): interleukin-12 subunit beta [K05425]
  Il18 (110301583): interleukin-18 isoform X1 [K05482]
  110294442: C-X-C motif chemokine 3 [K05505]
  110294443: growth-regulated alpha protein [K05505]
  110295209: C-X-C motif chemokine 2 [K05505]
  Nfe2l2 (110289412): nuclear factor erythroid 2-related factor 2 isoform X1 [K05638]
  Abca1 (110292559): ATP-binding cassette, subfamily A (ABC1), member 1 [K05641]
  Abcg1 (110312393): ATP-binding cassette, subfamily G (WHITE), member 1 [K05679]
  Src (110310031): proto-oncogene tyrosine-protein kinase Src isoform X1 [K05704; EC 2.7.10.2]
  Ptk2 (110310271): focal adhesion kinase 1 isoform X6 [K05725; EC 2.7.10.2]
  Vav3 (110290661): guanine nucleotide exchange factor VAV3 isoform X1 [K05730]
  Vav2 (110310431): guanine nucleotide exchange factor VAV2 isoform X2 [K05730]
  Vav1 (110312346): proto-oncogene vav isoform X1 [K05730]
  Ticam1 (110283813): TIR domain-containing adapter molecule 1 [K05842]
  Plcb3 (110285320): 1-phosphatidylinositol 4,5-bisphosphate phosphodiesterase beta-3 isoform X1 [K05858; EC 3.1.4.11]
  Plcb2 (110286326): 1-phosphatidylinositol 4,5-bisphosphate phosphodiesterase beta-2 [K05858; EC 3.1.4.11]
  Plcb4 (110290514): 1-phosphatidylinositol 4,5-bisphosphate phosphodiesterase beta-4 isoform X1 [K05858; EC 3.1.4.11]
  Plcb1 (110308867): 1-phosphatidylinositol 4,5-bisphosphate phosphodiesterase beta-1 isoform X2 [K05858; EC 3.1.4.11]
  Cd36 (110294084): platelet glycoprotein 4 [K06259]
  Ppp3r2 (110293037): calcineurin subunit B type 2 [K06268]
  Ppp3r1 (110304839): calcineurin subunit B type 1 [K06268]
  Pdpk1 (110312395): 3-phosphoinositide-dependent protein kinase 1 isoform X1 [K06276; EC 2.7.11.1]
  Icam1 (110301325): intercellular adhesion molecule 1 [K06490]
  Sele (110302224): E-selectin [K06494]
  Selp (110301311): P-selectin [K06496]
  Vcam1 (110290917): vascular cell adhesion protein 1 [K06527]
  Ikbkb (110300158): inhibitor of nuclear factor kappa-B kinase subunit beta [K07209; EC 2.7.11.10]
  Ikbkg (110287188): NF-kappa-B essential modulator isoform X4 [K07210]
  Ikbke (110301565): inhibitor of nuclear factor kappa-B kinase subunit epsilon isoform X1 [K07211; EC 2.7.11.10]
  Cyp1a1 (110301270): cytochrome P450 family 1 subfamily A1 [K07408; EC 1.14.14.1]
  110292385: cytochrome P450 2J6-like [K07418; EC 1.14.14.1, 1.14.14.73, 1.14.14.74, 1.14.14.75]
  Kras (110296194): GTPase KRas isoform X1 [K07827]
  Nras (110290873): GTPase NRas [K07828]
  Rap1b (110303320): ras-related protein Rap-1b [K07836]
  Nox1 (110286761): NADPH oxidase 1 isoform X1 [K08008]
  Cyba (110300473): cytochrome b-245 light chain [K08009]
  Ncf2 (110296918): neutrophil cytosol factor 2 [K08010]
  Ncf1 (110294592): neutrophil cytosol factor 1 [K08011]
  Ncf4 (110310795): neutrophil cytosol factor 4 [K08012]
  Rxra (110308122): retinoic acid receptor RXR-alpha isoform X1 [K08524]
  Rxrb (110312146): retinoic acid receptor RXR-beta isoform X3 [K08525]
  Rxrg (110290588): retinoic acid receptor RXR-gamma isoform X1 [K08526]
  Pparg (110295901): peroxisome proliferator-activated receptor gamma isoform X1 [K08530]
  Cycs (110296815): cytochrome c [K08738]
  110303728: cytochrome c [K08738]
  110309371: cytochrome c [K08738]
  Apoa1 (110302180): apolipoprotein A-I [K08757]
  Apoa4 (110301235): apolipoprotein A-IV [K08760]
  Olr1 (110295814): oxidized low-density lipoprotein receptor 1 [K08763]
  Ern1 (110304299): serine/threonine-protein kinase/endoribonuclease IRE1 [K08852; EC 2.7.11.1, 3.1.26.-]
  Eif2ak3 (110296130): eukaryotic translation initiation factor 2-alpha kinase 3 isoform X1 [K08860; EC 2.7.11.1]
  Xbp1 (110305540): LOW QUALITY PROTEIN: X-box-binding protein 1 [K09027]
  Atf6 (110292204): cyclic AMP-dependent transcription factor ATF-6 alpha isoform X4 [K09054]
  Pou2f2 (110297786): POU domain, class 2, transcription factor 2 isoform X1 [K09364]
  Pou2f1 (110298470): POU domain, class 2, transcription factor 1 isoform X1 [K09364]
  Pou2f3 (110302112): POU domain, class 2, transcription factor 3 [K09364]
  Irf7 (110297922): interferon regulatory factor 7 isoform X1 [K09447]
  Hsp90b1 (110302810): endoplasmin [K09487]
  Hspa4 (110306022): heat shock 70 kDa protein 4 [K09489]
  Hspa5 (110308976): endoplasmic reticulum chaperone BiP [K09490; EC 5.6.1.10]
  Tlr2 (110291353): toll-like receptor 2 [K10159]
  Tlr4 (110293229): toll-like receptor 4 [K10160]
  Tlr6 (110295004): toll-like receptor 6 [K10169]
  Mib1 (110284421): E3 ubiquitin-protein ligase MIB1 [K10645; EC 2.3.2.27]
  Mib2 (110292602): E3 ubiquitin-protein ligase MIB2 isoform X1 [K10645; EC 2.3.2.27]
  Ero1a (110309594): ERO1-like protein alpha [K10950; EC 1.8.4.-]
  Arhgef1 (110297443): rho guanine nucleotide exchange factor 1 isoform X3 [K12330]
  Ldlr (110301054): low-density lipoprotein receptor isoform X1 [K12473]
  Ccl5 (110305824): C-C motif chemokine 5 [K12499]
  Tank (110285228): TRAF family member-associated NF-kappa-B activator [K12650]
  110299014: apoptosis-associated speck-like protein containing a CARD [K12799]
  Nlrp3 (110305596): NACHT, LRR and PYD domains-containing protein 3 [K12800]
  Nos3 (110293897): nitric oxide synthase, endothelial isoform X1 [K13242; EC 1.14.13.39]
  Apob (110306455): apolipoprotein B-100 [K14462]
  110305192: C-C motif chemokine 2 [K14624]
  110305913: C-C motif chemokine 12 [K14624]
  Nfatc2 (110308382): nuclear factor of activated T-cells, cytoplasmic 2 isoform X1 [K17332]
  Nfatc3 (110299723): nuclear factor of activated T-cells, cytoplasmic 3 isoform X1 [K17333]
  Rock2 (110306686): rho-associated protein kinase 2 isoform X2 [K17388; EC 2.7.11.39]
  Ager (110312645): advanced glycosylation end product-specific receptor isoform X1 [K19722]
  Vldlr (110285280): very low-density lipoprotein receptor isoform X1 [K20053]
  Cybb (110286646): cytochrome b-245 heavy chain [K21421; EC 1.-.-.-]
  Hspa2 (110307165): heat shock-related 70 kDa protein 2 [K26598]
